LOC105174541 targets
Sesamum indicum, PlantRegMap

Product: transcription factor DIVARICATA
Method: promoter scan with the factor's binding motif, no further support

Genes with the motif in their promoter (372):
LOC105172361, LOC105174470, LOC105172948, LOC105169043, LOC105158676, LOC105179508, LOC105178833, LOC105170822, LOC105156217, LOC105166962, LOC105180074, LOC105166247, LOC105158307, LOC105156803, LOC105166151, LOC105169123, LOC105167246, LOC105178621, LOC105168532, LOC105162962, LOC105159124, LOC105170122, LOC105172207, TRNAR-UCU, LOC105155836,
LOC105174819, LOC105170577, LOC105157667, LOC105176019, LOC105175379, LOC105167913, LOC105165448, LOC105165260, LOC105173666, TRNAA-CGC, LOC105174768, LOC105158268, LOC105172830, LOC105172559, LOC105157505, LOC105169144, LOC105175899, LOC105168952, LOC105157824, LOC105171470, LOC105177415, LOC105176659, LOC105178976, LOC105161684, LOC105161717,
LOC105176291, LOC105161590, LOC105157152, LOC105165903, LOC105165049, LOC105172241, LOC105180234, LOC105162249, LOC105175791, LOC105179712, LOC105167891, LOC105171166, LOC105171221, LOC105179419, LOC105165418, LOC105159767, LOC105162829, LOC105156645, LOC105175560, LOC105179687, LOC105167964, LOC105176257, LOC105170177, LOC105176775, LOC105173309,
LOC105169821, LOC105169113, LOC105166644, LOC105167926, LOC105177076, LOC105177442, LOC105171754, LOC105165095, LOC105159989, LOC105171270, LOC105161238, LOC105169414, LOC105158396, LOC105176913, TRNAR-CCU, LOC105166652, LOC105167165, LOC105162331, LOC105178136, LOC105157389, LOC105174393, LOC105179152, LOC105169463, LOC105170624, LOC105158447,
LOC105172960, LOC105155646, LOC105165263, LOC105176847, LOC105179995, LOC105180009, LOC105160202, LOC105158248, LOC105173013, LOC105175967, LOC105176900, LOC105168351, LOC105178349, LOC105177089, LOC105178426, LOC105174286, LOC105167013, LOC105177764, LOC105160089, LOC105156242, LOC105166881, LOC105176722, LOC105175238, LOC105163214, LOC105156294,
LOC105155516, LOC105176044, LOC105175267, LOC105173289, LOC105155209, LOC105175298, LOC105174078, LOC105167104, LOC105157897, LOC105172831, LOC105163050, LOC105178510, LOC105169547, LOC105157159, LOC105168032, LOC105175665, LOC105173015, LOC105167275, LOC105158900, LOC105176727, LOC105177082, LOC105178307, LOC105165241, LOC105166996, LOC105164923,
LOC105171861, LOC105166012, LOC105160754, LOC105157097, LOC105180102, LOC105161654, LOC105169452, LOC105159396, LOC105167866, LOC105176618, LOC105166231, LOC105160313, LOC105174609, LOC105176985, LOC105167348, LOC105170237, LOC105169598, LOC105176280, LOC105158095, LOC105173499, LOC105179890, TRNAE-UUC, LOC105158555, LOC105174941, LOC105165654,
LOC105176419, LOC105169903, LOC105156097, LOC105157052, LOC105178303, LOC105168729, LOC105175683, LOC105169659, LOC105164162, LOC105163659, LOC105177713, LOC105163155, TRNAP-AGG, LOC105155664, LOC105159642, LOC105163844, LOC105174672, LOC105178036, LOC105176201, LOC105165431, LOC105175172, LOC105155514, LOC105169155, LOC105178508, LOC105159627,
LOC105155589, LOC105170625, LOC105172056, LOC105179427, LOC105165250, LOC105176816, LOC105167151, LOC105156413, LOC105168613, LOC105159138, LOC105163691, LOC105176920, LOC105160623, LOC105157660, LOC105155411, LOC105178918, LOC105166826, LOC105176111, LOC105179437, LOC105164678, LOC105158135, LOC105162491, LOC105157572, LOC105161113, LOC105175103,
LOC105169322, LOC105165909, LOC105160569, LOC105174767, LOC105164367, LOC105179433, LOC105175858, LOC105159635, LOC105169823, LOC105178434, LOC105170208, LOC105178646, LOC105155974, LOC105166459, LOC105179126, LOC105170621, LOC105166742, LOC105164747, LOC105161039, LOC105164867, LOC105165918, LOC105171698, LOC105161049, LOC105179640, LOC105174985,
LOC105169802, LOC105164625, TRNAA-AGC, LOC105173014, LOC105176352, LOC105173100, LOC105158196, LOC105178384, LOC105160553, LOC105159364, LOC105169979, LOC105168559, LOC105159170, LOC105176752, LOC105160592, LOC105173284, TRNAP-UGG, LOC105167680, LOC105158287, LOC105164626, LOC105174438, LOC105169051, LOC105179578, LOC105172677, TRNAL-AAG,
LOC105157304, LOC105175512, LOC105170861, LOC105178245, LOC105178952, LOC105175671, LOC105160128, LOC105160448, TRNAT-UGU, LOC105173583, LOC105177027, LOC105170554, LOC105168289, LOC105166568, LOC105170701, LOC105172618, LOC105166838, tRNA-Leu, LOC105160857, LOC105158132, LOC105172821, LOC105177269, LOC105161755, LOC105172288, LOC105173542,
LOC105172629, LOC105165973, LOC105171129, LOC105166582, LOC105179942, LOC105167975, LOC105175116, LOC105166390, LOC105162688, LOC105162860, LOC105176236, LOC105178602, LOC105162727, LOC105162929, LOC105170609, LOC105173907, LOC105158631, LOC105175880, LOC105178893, LOC105164034, LOC105179128, LOC105161163, LOC105170785, LOC105155992, LOC105163185,
LOC105162105, LOC105156770, LOC105179860, LOC105167536, LOC105168856, LOC105163789, LOC105166139, LOC105162289, LOC105176187, LOC105171910, LOC105159596, LOC105172949, LOC105161598, LOC105158009, LOC105164225, LOC105165264, LOC105167631, LOC105174341, LOC105158558, LOC105178167, LOC105166631, LOC105178592, LOC105173029, LOC105158960, LOC105169902,
LOC105164392, LOC105157594, LOC105175162, LOC105176150, LOC105165805, LOC105166355, LOC105174826, LOC105171160, LOC105169096, LOC105169458, LOC105162368, LOC105167522, LOC105160425, LOC105165251, TRNAQ-UUG, LOC105178772, LOC105168817, LOC105171358, LOC105163060, LOC105163433, LOC105172411, LOC105156648
